Citric acid cycle in Halococcus morrhuae DSM1307
Subsystem of AGORA2 Halococcus morrhuae DSM1307, a genome-scale metabolic model of Halococcus morrhuae DSM1307, version 2.01. It holds 14 reactions and 19 genes.
Reactions are grouped by the subsystem they have in other AGORA2 strains.

- Citrate ⇌ cis-Aconitate + H2O in the cytoplasm. aconitase (half-reaction A, Citrate hydro-lyase) (EC 4.2.1.3), encoded by unknown gene and g.224181.CDS.157. MetaNetX MNXR443.
- cis-Aconitate + H2O ⇌ Isocitrate in the cytoplasm. aconitase (half-reaction B, Isocitrate hydro-lyase) (EC 4.2.1.3), encoded by unknown gene and g.224181.CDS.157. MetaNetX MNXR30609.
- Isocitrate → glyoxylate + Succinate in the cytoplasm. Isocitrate lyase (EC 4.1.3.1), encoded by g.224181.CDS.2159. MetaNetX MNXR31733.
- FAD + Succinate ⇌ FADH2 + Fumarate in the cytoplasm. succinate dehydrogenase (EC 1.3.5.2), encoded by g.224181.CDS.1925 or (unknown gene and g.224181.CDS.1805 and g.224181.CDS.1239). MetaNetX MNXR82874.
- Fumarate + Menaquinol 8 → Menaquinone 8 + Succinate in the cytoplasm. fumarate reductase (EC 1.3.99.1), encoded by g.224181.CDS.1239 or unknown genes and g.224181.CDS.1925 and unknown genes or (g.224181.CDS.1239 and g.224181.CDS.1805). MetaNetX MNXR26704.
- Ubiquinone-8 + Succinate → Fumarate + Ubiquinol-8 in the cytoplasm. succinate dehydrogenase (irreversible) (EC 1.3.5.2), encoded by g.224181.CDS.1239 or unknown genes and g.224181.CDS.1925) or (g.224181.CDS.1239 and g.224181.CDS.1805). MetaNetX MNXR69008.
- 2-Demethylmenaquinol 8 + Fumarate → 2-Demethylmenaquinone 8 + Succinate in the cytoplasm. fumarate reductase (EC 1.3.99.1), encoded by g.224181.CDS.1239 or unknown genes and g.224181.CDS.1925 and unknown gene) or (g.224181.CDS.1239 and g.224181.CDS.1805). MetaNetX MNXR69006.
- ATP + CoA + Succinate ⇌ ADP + phosphate + Succinyl-CoA in the cytoplasm. succinyl-CoA synthetase (ADP-forming) (EC 6.2.1.5), encoded by g.224181.CDS.1914 and g.224181.CDS.1030. MetaNetX MNXR4958.
- CO2 + Reduced ferredoxin + Succinyl-CoA ⇌ 2-Oxoglutarate + CoA + Oxidized ferredoxin + H+ in the cytoplasm. 2-oxoglutarate synthase (rev) (EC 1.2.7.3), encoded by g.224181.CDS.2232 or g.224181.CDS.1005 or g.224181.CDS.2808 or g.224181.CDS.1063 or g.224181.CDS.2238 or g.224181.CDS.2784. MetaNetX MNXR84838.
- Fumarate + Ubiquinol-8 → Ubiquinone-8 + Succinate in the cytoplasm. fumarate reductase (EC 1.3.99.1), no gene assigned.
- Fumarate + H2O ⇌ L-malate in the cytoplasm. Fumarase (EC 4.2.1.2), encoded by g.224181.CDS.1695. Rhea 12463; KEGG R01082; MetaNetX MNXR99705.
- Citrate → Acetate + Oxaloacetate in the cytoplasm. Citrate Lyase (EC 4.1.3.6), encoded by g.224181.CDS.2028 or g.224181.CDS.2817. Rhea 10763; KEGG R00362; MetaNetX MNXR96731.
- Citrate + CoA + H+ ⇌ Acetyl-CoA + H2O + Oxaloacetate in the cytoplasm. Oxaloacetate synthase, reversible (EC 2.3.3.1, 2.3.3.3, 4.1.3.7), encoded by g.224181.CDS.401 or g.224181.CDS.2102 or g.224181.CDS.2314. MetaNetX MNXR1298.
- FADH2 + Ubiquinone-8 ⇌ FAD + Ubiquinol-8 in the cytoplasm. succinate dehyrdogenase (EC 1.3.99.1), encoded by (g.224181.CDS.1239 and g.224181.CDS.1805) or g.224181.CDS.1925. MetaNetX MNXR84240.